Organism: Ruegeria meonggei. Proteins placed by automatic annotation (unreviewed entries).

Sub-pathway: L-seryl-tRNA(Sec) from L-serine and tRNA(Sec)
Step 1 of 1: serine--tRNA ligase (EC 6.1.1.11). Genes: serS (RUM8411_00373, A0A1X6Y9L9)
  tRNA(Ser) + L-serine + ATP = L-seryl-tRNA(Ser) + AMP + diphosphate + H(+) [RHEA:12292]
  tRNA(Sec) + L-serine + ATP = L-seryl-tRNA(Sec) + AMP + diphosphate + H(+) [RHEA:42580]

Pathway: selenocysteinyl-tRNA(Sec) biosynthesis (aminoacyl-trna biosynthesis) in Ruegeria meonggei.
